One subsystem of AGORA2 Rikenella microfusus DSM 15922, a genome-scale metabolic model of Rikenella microfusus DSM 15922, version 2.01: 3 reactions and 2 genes.

1. Oxaloacetate Decarboxylase, EC 1.1.1.38, 1.1.1.40, 4.1.1.-, 4.1.1.3
   H+ + Oxaloacetate => CO2 + Pyruvate  (cytosol)
   Genes: RIKMI_RS0107440
   KEGG R00219; MetaNetX MNXR102097

2. Isocitrate:NADP+ Oxidoreductase (Decarboxylating) Ec:1.1.1.42
   Isocitrate + NADP+ <=> oxalatosuccinate(3-) + H+ + NADPH  (cytosol)
   Genes: icd
   KEGG R01899; MetaNetX MNXR105340

3. Oxalosuccinate:NADP+ Oxidoreductase (Decarboxylating) Ec:1.1.1.42
   oxalatosuccinate(3-) + H+ => 2-Oxoglutarate + CO2  (cytosol)
   Genes: icd
   KEGG R00268; MetaNetX MNXR105305

Subsystem: Unassigned